# cell > division;protein > degradation > AAA type;protein > degradation

Organism: Chlamydomonas reinhardtii
Source: MapMan bin assignment (MapMan 3, JGI v5.5)

cell > division;protein > degradation > AAA type;protein > degradation > ubiquitin (1):
- CHLRE_09g398550v5 (uncharacterized protein)

Parent bin: cell > division;protein > degradation > AAA type;protein
Child terms with annotated genes: cell > division;protein > degradation > AAA type;protein > degradation > ubiquitin (1)
